Flp/Tad pili in Adhaeribacter radiodurans KUDC8001

Genome GCF_014075995.1 (Bacteroidota); 1 of 12 orthologous groups present.

- TadD, Flp/Tad pilus assembly pilotin TadD, contains TPR repeats (COG5010): HUW48_RS07200 (WP_262891523.1, 380 aa), HUW48_RS08675 (WP_262891525.1, 340 aa)
Not found in this genome: CpaA (COG4960), CpaB (COG3745), CpaC (COG4964), CpaE (COG4963), CpaF (COG4962), Flp (COG3847), RcpB (COG6008), TadB (COG4965), TadC (COG2064), TadE (COG4961), TadF (COG6007)
